Glutathione metabolism in Photobacterium phosphoreum
Subsystem of Photobacterium_phosphoreum_A12_bc58_testmultiplegenomes (TheMEMOLab/SalmonMicrobialGenomeAtlas_SMGA), a genome-scale metabolic model of Photobacterium phosphoreum. It holds 7 reactions and 17 genes.

1. (5-Glutamyl)-peptide:amino-acid 5-glutamyltransferase (5GLUP5T1)
   L-3-Cyanoalanine + L-glutamate + H+ ⇌ gamma-Glutamyl-beta-cyanoalanine + H2O  (cytosol)
   Genes: Photobacterium_phosphoreum_A12_bc58__testmultiplegenomes.RAST.CDS.742

2. (5-Glutamyl)-peptide:amino-acid 5-glutamyltransferase (5GLUP5T2)
   L-3-Cyanoalanine + L-glutamate + 2 H+ → gamma-Glutamyl-3-aminopropiononitrile + CO2 + H2O  (cytosol)
   Genes: Photobacterium_phosphoreum_A12_bc58__testmultiplegenomes.RAST.CDS.742

3. Alanyl Aminopeptidase (Cys-Gly) (AMPTASECG), EC 3.4.11.1, 3.4.11.2, 3.4.11.23
   L-cysteinylglycine + H2O → L-cysteine + Glycine  (cytosol)
   Genes: Photobacterium_phosphoreum_A12_bc58__testmultiplegenomes.RAST.CDS.3368 or Photobacterium_phosphoreum_A12_bc58__testmultiplegenomes.RAST.CDS.2347 or (Photobacterium_phosphoreum_A12_bc58__testmultiplegenomes.RAST.CDS.1056 or Photobacterium_phosphoreum_A12_bc58__testmultiplegenomes.RAST.CDS.1055 or Photobacterium_phosphoreum_A12_bc58__testmultiplegenomes.RAST.CDS.3973) or (Photobacterium_phosphoreum_A12_bc58__testmultiplegenomes.RAST.CDS.1329 or Photobacterium_phosphoreum_A12_bc58__testmultiplegenomes.RAST.CDS.1330 or Photobacterium_phosphoreum_A12_bc58__testmultiplegenomes.RAST.CDS.1327 or Photobacterium_phosphoreum_A12_bc58__testmultiplegenomes.RAST.CDS.1328)

4. Gamma-Glutamylcysteine Synthetase (GLUCYS), EC 6.3.2.2
   ATP + L-cysteine + L-glutamate → ADP + gamma-L-Glutamyl-L-cysteine + H+ + phosphate  (cytosol)
   Genes: Photobacterium_phosphoreum_A12_bc58__testmultiplegenomes.RAST.CDS.26 or Photobacterium_phosphoreum_A12_bc58__testmultiplegenomes.RAST.CDS.27

5. Glutathione Synthetase (GTHS), EC 6.3.2.3
   ATP + gamma-L-Glutamyl-L-cysteine + Glycine → ADP + Reduced glutathione + H+ + phosphate  (cytosol)
   Genes: Photobacterium_phosphoreum_A12_bc58__testmultiplegenomes.RAST.CDS.1590 or Photobacterium_phosphoreum_A12_bc58__testmultiplegenomes.RAST.CDS.1591 or Photobacterium_phosphoreum_A12_bc58__testmultiplegenomes.RAST.CDS.118

6. glutathione disulfide reductase (GTHRD)
   2 Reduced glutathione + NADP+ ⇌ Oxidized glutathione + H+ + NADPH  (cytosol)
   Genes: Photobacterium_phosphoreum_A12_bc58__testmultiplegenomes.RAST.CDS.566 or Photobacterium_phosphoreum_A12_bc58__testmultiplegenomes.RAST.CDS.567

7. Gamma-glutamyltransferase (GGTA)
   L-cysteinylglycine + L-glutamate → Reduced glutathione + H2O  (cytosol)
   Genes: Photobacterium_phosphoreum_A12_bc58__testmultiplegenomes.RAST.CDS.742

Genes: Photobacterium_phosphoreum_A12_bc58__testmultiplegenomes.RAST.CDS.742, Photobacterium_phosphoreum_A12_bc58__testmultiplegenomes.RAST.CDS.3368, Photobacterium_phosphoreum_A12_bc58__testmultiplegenomes.RAST.CDS.2347, Photobacterium_phosphoreum_A12_bc58__testmultiplegenomes.RAST.CDS.1056, Photobacterium_phosphoreum_A12_bc58__testmultiplegenomes.RAST.CDS.1055, Photobacterium_phosphoreum_A12_bc58__testmultiplegenomes.RAST.CDS.3973, Photobacterium_phosphoreum_A12_bc58__testmultiplegenomes.RAST.CDS.1329, Photobacterium_phosphoreum_A12_bc58__testmultiplegenomes.RAST.CDS.1330, Photobacterium_phosphoreum_A12_bc58__testmultiplegenomes.RAST.CDS.1327, Photobacterium_phosphoreum_A12_bc58__testmultiplegenomes.RAST.CDS.1328, Photobacterium_phosphoreum_A12_bc58__testmultiplegenomes.RAST.CDS.26, Photobacterium_phosphoreum_A12_bc58__testmultiplegenomes.RAST.CDS.27, Photobacterium_phosphoreum_A12_bc58__testmultiplegenomes.RAST.CDS.566, Photobacterium_phosphoreum_A12_bc58__testmultiplegenomes.RAST.CDS.567, Photobacterium_phosphoreum_A12_bc58__testmultiplegenomes.RAST.CDS.1590, Photobacterium_phosphoreum_A12_bc58__testmultiplegenomes.RAST.CDS.1591, Photobacterium_phosphoreum_A12_bc58__testmultiplegenomes.RAST.CDS.118